S-adenosyl-L-methionine biosynthesis in Solidesulfovibrio fructosivorans JJ]

Class: Amino-acid biosynthesis. Proteins placed by automatic annotation (unreviewed entries).

Sub-pathway: S-adenosyl-L-methionine from L-methionine
Step 1 of 1: methionine adenosyltransferase (EC 2.5.1.6). Genes: metK (DesfrDRAFT_0744, E1JT05)
  L-methionine + ATP + H2O = S-adenosyl-L-methionine + phosphate + diphosphate [RHEA:21080]
